Chromatin organisation > organelle machinery > plastid nucleoid-associated activities > regulatory protein (TCP34)
Ananas comosus, MapMan bin assignment (PLAZA 5.0)

Identifier: 12.6.2.2
Parent bin: Chromatin organisation > organelle machinery > plastid nucleoid-associated activities

Genes assigned to this bin (1):
- LOC109710833 (uncharacterized LOC109710833)
